EMBL GEMs Desulfosporosinus acididurans M1: Aromatic Compounds Degradation, B Ketoadipate pathway
Organism: Desulfosporosinus acididurans M1
5 reactions and 1 gene.
The model file names no subsystems; reactions are grouped by the subsystem or pathway that their identifiers have in BiGG, VMH, KEGG or MetaCyc, so a group may be only a fragment of its pathway.

- O2 + 3,4-Dihydroxybenzoate => 2 H+ + Cis,cis-Butadiene-1,2,4-tricarboxylate in the cytosol. Protocatechuate 3 4 dioxygenase (EC 1.13.11.3), no gene assigned.
- H+ + Cis,cis-Butadiene-1,2,4-tricarboxylate => 4-Carboxymuconolactone in the cytosol. MUCCY kt (EC 5.5.1.2), no gene assigned.
- H+ + 4-Carboxymuconolactone => CO2 + 5-Oxo-4,5-dihydrofuran-2-acetate in the cytosol. 4CMLCL kt (EC 4.1.1.44), no gene assigned.
- H2O + 5-Oxo-4,5-dihydrofuran-2-acetate => H+ + 3-Oxoadipate in the cytosol. 3-oxoadipate enol-lactone hydrolase (EC 3.1.1.24), encoded by WP_047808591.1.
- Succinyl-CoA + 3-Oxoadipate => 3-Oxoadipyl-CoA + Succinate in the cytosol. 3-oxoadipate CoA-transferase (EC 2.8.3.6), no gene assigned.